MapMan bin: Coenzyme metabolism > molybdenum cofactor biosynthesis > precursor Z biosynthesis > cyclic pyranopterin monophosphate synthase (CNX2)
Species: Lonicera japonica
Database: MapMan bin assignment (PLAZA 5.0)
Identifier: 7.1.1.1
Parent bin: Coenzyme metabolism > molybdenum cofactor biosynthesis > precursor Z biosynthesis

Genes assigned to this bin (1):
- Lj9C620G10
